Protein modification > targeting peptide maturation > plastid > plastidial protease (EGY)
Selaginella moellendorffii, MapMan bin assignment (PLAZA 5.0)

Identifier: 18.11.3.1
Parent bin: Protein modification > targeting peptide maturation > plastid

Genes assigned to this bin (1):
- SMO111G0122
